A KEGG organism pathway
Organism: Temperatibacter marinus (Prokaryotes > Bacteria > Alphaproteobacteria > Temperatibacter)
Genes are placed on KEGG's reference pathway by orthology. The organism may not use every step.

[Reaction sequence 1]
1. Palmitoyl-CoA => trans-Hexadec-2-enoyl-CoA. Palmitoyl-CoA + FAD <=> trans-Hexadec-2-enoyl-CoA + FADH2 (R01279, EC 1.3.8.7). Catalysed by acyl-CoA dehydrogenase: QGN29_09695.
2. trans-Hexadec-2-enoyl-CoA <=> (S)-3-Hydroxyhexadecanoyl-CoA. (S)-3-Hydroxyhexadecanoyl-CoA <=> trans-Hexadec-2-enoyl-CoA + H2O (R04738, EC 4.2.1.17). Catalysed by enoyl-CoA hydratase: QGN29_05360; 3-hydroxyacyl-CoA dehydrogenase / enoyl-CoA hydratase / 3-hydroxybutyryl-CoA epimerase: QGN29_06100.
3. (S)-3-Hydroxyhexadecanoyl-CoA <=> 3-Oxopalmitoyl-CoA. (S)-3-Hydroxyhexadecanoyl-CoA + NAD+ <=> 3-Oxopalmitoyl-CoA + NADH + H+ (R04737, EC 1.1.1.35). Catalysed by 3-hydroxyacyl-CoA dehydrogenase / enoyl-CoA hydratase / 3-hydroxybutyryl-CoA epimerase: QGN29_06100; 3-hydroxyacyl-CoA dehydrogenase: QGN29_08180.
4. 3-Oxopalmitoyl-CoA <=> Tetradecanoyl-CoA + Acetyl-CoA. Tetradecanoyl-CoA + Acetyl-CoA <=> CoA + 3-Oxopalmitoyl-CoA (R03991, EC 2.3.1.16). Catalysed by acetyl-CoA acyltransferase: QGN29_09125.
5. Tetradecanoyl-CoA => trans-Tetradec-2-enoyl-CoA. Tetradecanoyl-CoA + FAD <=> trans-Tetradec-2-enoyl-CoA + FADH2 (R03990, EC 1.3.8.7). Catalysed by acyl-CoA dehydrogenase: QGN29_09695.
6. trans-Tetradec-2-enoyl-CoA <=> (S)-3-Hydroxytetradecanoyl-CoA. (S)-3-Hydroxytetradecanoyl-CoA <=> trans-Tetradec-2-enoyl-CoA + H2O (R04740, EC 4.2.1.17). Catalysed by enoyl-CoA hydratase: QGN29_05360; 3-hydroxyacyl-CoA dehydrogenase / enoyl-CoA hydratase / 3-hydroxybutyryl-CoA epimerase: QGN29_06100.
7. (S)-3-Hydroxytetradecanoyl-CoA <=> 3-Oxotetradecanoyl-CoA. (S)-3-Hydroxytetradecanoyl-CoA + NAD+ <=> 3-Oxotetradecanoyl-CoA + NADH (R04739, EC 1.1.1.35). Catalysed by 3-hydroxyacyl-CoA dehydrogenase / enoyl-CoA hydratase / 3-hydroxybutyryl-CoA epimerase: QGN29_06100; 3-hydroxyacyl-CoA dehydrogenase: QGN29_08180.
8. 3-Oxotetradecanoyl-CoA <=> Lauroyl-CoA + Acetyl-CoA. Lauroyl-CoA + Acetyl-CoA <=> CoA + 3-Oxotetradecanoyl-CoA (R03858, EC 2.3.1.16). Catalysed by acetyl-CoA acyltransferase: QGN29_09125.
9. Lauroyl-CoA => 2-trans-Dodecenoyl-CoA. Lauroyl-CoA + FAD <=> 2-trans-Dodecenoyl-CoA + FADH2 (R03857, EC 1.3.8.7). Catalysed by acyl-CoA dehydrogenase: QGN29_09695.
10. 2-trans-Dodecenoyl-CoA <=> (S)-3-Hydroxydodecanoyl-CoA. (S)-3-Hydroxydodecanoyl-CoA <=> 2-trans-Dodecenoyl-CoA + H2O (R04170, EC 4.2.1.17). Catalysed by enoyl-CoA hydratase: QGN29_05360; 3-hydroxyacyl-CoA dehydrogenase / enoyl-CoA hydratase / 3-hydroxybutyryl-CoA epimerase: QGN29_06100.
11. (S)-3-Hydroxydodecanoyl-CoA <=> 3-Oxododecanoyl-CoA. (S)-3-Hydroxydodecanoyl-CoA + NAD+ <=> 3-Oxododecanoyl-CoA + NADH + H+ (R04741, EC 1.1.1.35). Catalysed by 3-hydroxyacyl-CoA dehydrogenase / enoyl-CoA hydratase / 3-hydroxybutyryl-CoA epimerase: QGN29_06100; 3-hydroxyacyl-CoA dehydrogenase: QGN29_08180.
12. 3-Oxododecanoyl-CoA <=> Decanoyl-CoA + Acetyl-CoA. Decanoyl-CoA + Acetyl-CoA <=> CoA + 3-Oxododecanoyl-CoA (R04742, EC 2.3.1.16). Catalysed by acetyl-CoA acyltransferase: QGN29_09125.
13. Decanoyl-CoA => trans-Dec-2-enoyl-CoA. Decanoyl-CoA + FAD <=> trans-Dec-2-enoyl-CoA + FADH2 (R04754, EC 1.3.8.7). Catalysed by acyl-CoA dehydrogenase: QGN29_09695.
14. trans-Dec-2-enoyl-CoA <=> (S)-Hydroxydecanoyl-CoA. (S)-Hydroxydecanoyl-CoA <=> trans-Dec-2-enoyl-CoA + H2O (R04744, EC 4.2.1.17). Catalysed by enoyl-CoA hydratase: QGN29_05360; 3-hydroxyacyl-CoA dehydrogenase / enoyl-CoA hydratase / 3-hydroxybutyryl-CoA epimerase: QGN29_06100.
15. (S)-Hydroxydecanoyl-CoA <=> 3-Oxodecanoyl-CoA. (S)-Hydroxydecanoyl-CoA + NAD+ <=> 3-Oxodecanoyl-CoA + NADH + H+ (R04743, EC 1.1.1.35). Catalysed by 3-hydroxyacyl-CoA dehydrogenase: QGN29_08180.
16. 3-Oxodecanoyl-CoA <=> Octanoyl-CoA + Acetyl-CoA. Octanoyl-CoA + Acetyl-CoA <=> CoA + 3-Oxodecanoyl-CoA (R03778, EC 2.3.1.16). Catalysed by acetyl-CoA acyltransferase: QGN29_09125.
17. Octanoyl-CoA => trans-Oct-2-enoyl-CoA. Octanoyl-CoA + FAD <=> trans-Oct-2-enoyl-CoA + FADH2 (R03777, EC 1.3.8.7). Catalysed by acyl-CoA dehydrogenase: QGN29_09695.
18. trans-Oct-2-enoyl-CoA <=> (S)-3-Hydroxyoctanoyl-CoA. (S)-3-Hydroxyoctanoyl-CoA <=> trans-Oct-2-enoyl-CoA + H2O (R04746, EC 4.2.1.17). Catalysed by enoyl-CoA hydratase: QGN29_05360; 3-hydroxyacyl-CoA dehydrogenase / enoyl-CoA hydratase / 3-hydroxybutyryl-CoA epimerase: QGN29_06100.
19. (S)-3-Hydroxyoctanoyl-CoA <=> 3-Oxooctanoyl-CoA. (S)-3-Hydroxyoctanoyl-CoA + NAD+ <=> 3-Oxooctanoyl-CoA + NADH + H+ (R04745, EC 1.1.1.35). Catalysed by 3-hydroxyacyl-CoA dehydrogenase / enoyl-CoA hydratase / 3-hydroxybutyryl-CoA epimerase: QGN29_06100; 3-hydroxyacyl-CoA dehydrogenase: QGN29_08180.
20. 3-Oxooctanoyl-CoA <=> Hexanoyl-CoA + Acetyl-CoA. Hexanoyl-CoA + Acetyl-CoA <=> CoA + 3-Oxooctanoyl-CoA (R04747, EC 2.3.1.16). Catalysed by acetyl-CoA acyltransferase: QGN29_09125.
21. Hexanoyl-CoA => trans-Hex-2-enoyl-CoA. Hexanoyl-CoA + FAD <=> trans-Hex-2-enoyl-CoA + FADH2 (R04751, EC 1.3.8.1, 1.3.8.7). Catalysed by butyryl-CoA dehydrogenase: QGN29_12190; acyl-CoA dehydrogenase: QGN29_09695.
22. trans-Hex-2-enoyl-CoA <=> (S)-Hydroxyhexanoyl-CoA. (S)-Hydroxyhexanoyl-CoA <=> trans-Hex-2-enoyl-CoA + H2O (R04749, EC 4.2.1.17). Catalysed by enoyl-CoA hydratase: QGN29_05360; 3-hydroxyacyl-CoA dehydrogenase / enoyl-CoA hydratase / 3-hydroxybutyryl-CoA epimerase: QGN29_06100.
23. (S)-Hydroxyhexanoyl-CoA <=> 3-Oxohexanoyl-CoA. (S)-Hydroxyhexanoyl-CoA + NAD+ <=> 3-Oxohexanoyl-CoA + NADH + H+ (R04748, EC 1.1.1.35). Catalysed by 3-hydroxyacyl-CoA dehydrogenase / enoyl-CoA hydratase / 3-hydroxybutyryl-CoA epimerase: QGN29_06100; 3-hydroxyacyl-CoA dehydrogenase: QGN29_08180.
24. 3-Oxohexanoyl-CoA <=> Butanoyl-CoA + Acetyl-CoA. Acetyl-CoA + Butanoyl-CoA <=> CoA + 3-Oxohexanoyl-CoA (R01177, EC 2.3.1.16, 2.3.1.9). Catalysed by acetyl-CoA C-acetyltransferase: QGN29_06105, QGN29_12185, QGN29_09125.
25. Butanoyl-CoA => Crotonoyl-CoA. Butanoyl-CoA + FAD <=> FADH2 + Crotonoyl-CoA (R01175, EC 1.3.8.1, 1.3.8.7). Catalysed by butyryl-CoA dehydrogenase: QGN29_12190; acyl-CoA dehydrogenase: QGN29_09695.
26. Crotonoyl-CoA <=> (S)-3-Hydroxybutanoyl-CoA. (S)-3-Hydroxybutanoyl-CoA <=> Crotonoyl-CoA + H2O (R03026, EC 4.2.1.17). Catalysed by enoyl-CoA hydratase: QGN29_05360; 3-hydroxyacyl-CoA dehydrogenase / enoyl-CoA hydratase / 3-hydroxybutyryl-CoA epimerase: QGN29_06100.
27. (S)-3-Hydroxybutanoyl-CoA <=> Acetoacetyl-CoA. (S)-3-Hydroxybutanoyl-CoA + NAD+ <=> Acetoacetyl-CoA + NADH + H+ (R01975, EC 1.1.1.35). Catalysed by 3-hydroxyacyl-CoA dehydrogenase / enoyl-CoA hydratase / 3-hydroxybutyryl-CoA epimerase: QGN29_06100; 3-hydroxyacyl-CoA dehydrogenase: QGN29_08180.
28. Acetoacetyl-CoA <=> Acetyl-CoA. 2 Acetyl-CoA <=> CoA + Acetoacetyl-CoA (R00238, EC 2.3.1.16, 2.3.1.9). Catalysed by acetyl-CoA C-acetyltransferase: QGN29_06105, QGN29_12185, QGN29_09125.

[Further reactions]
Hexadecanoic acid <=> Palmitoyl-CoA. ATP + Hexadecanoic acid + CoA <=> AMP + Palmitoyl-CoA + Diphosphate (R01280, EC 6.2.1.3). Catalysed by long-chain-fatty-acid---CoA ligase: QGN29_05485, QGN29_10380.
(S)-3-Hydroxybutanoyl-CoA <=> (R)-3-Hydroxybutanoyl-CoA (R03276, EC 5.1.2.3). Catalysed by 3-hydroxyacyl-CoA dehydrogenase / enoyl-CoA hydratase / 3-hydroxybutyryl-CoA epimerase: QGN29_06100.
Glutaryl-CoA => Crotonoyl-CoA. Glutaryl-CoA + FAD <=> FADH2 + Crotonoyl-CoA + CO2 (R02487, EC 1.3.8.6). Catalysed by glutaryl-CoA dehydrogenase: QGN29_01850.
Primary alcohol <=> Aldehyde. Primary alcohol + NAD+ <=> Aldehyde + NADH + H+ (R00623, EC 1.1.1.1). Catalysed by S-(hydroxymethyl)glutathione dehydrogenase / alcohol dehydrogenase: QGN29_06315.
Aldehyde <=> Fatty acid. Aldehyde + NAD+ + H2O <=> Fatty acid + NADH + H+ (R00631, EC 1.2.1.3). Catalysed by aldehyde dehydrogenase (NAD+): QGN29_03480.
Oxidized rubredoxin => Reduced rubredoxin. 2 Reduced rubredoxin + NAD+ + H+ <=> 2 Oxidized rubredoxin + NADH (R02000, EC 1.18.1.3). Catalysed by 3-phenylpropionate/trans-cinnamate dioxygenase ferredoxin reductase component: QGN29_00055.

This pathway is Fatty acid degradation - Temperatibacter marinus.
KEGG pathway tmk00071
Class: Metabolism > Lipid metabolism

[Modules complete in this genome]
beta-Oxidation, acyl-CoA synthesis (M00086)
beta-Oxidation (M00087)
